# Folate transport and metabolism - Stakelama saccharophila
KEGG pathway ssaa04981
Organism: Stakelama saccharophila (Prokaryotes > Bacteria > Alphaproteobacteria > Stakelama)
Genes are placed on KEGG's reference pathway by orthology. The organism may not use every step.
Only part of this genome's gene assignments is listed here.
Class: Organismal Systems > Digestive system

Genes
  glyA (RPR59_05575): glycine hydroxymethyltransferase [K00600; EC 2.1.2.1]
